Methylamine degradation in Phycicoccus endophyticus

Class: One-carbon metabolism. Proteins placed by automatic annotation (unreviewed entries).

Other members. Genes: H9L10_05390 (A0A7G9R4B5)
